Biotin metabolism - Polaribacter litorisediminis
KEGG pathway plit00780
Organism: Polaribacter litorisediminis (Prokaryotes > Bacteria > Bacteroidota > Polaribacter)
The steps and any description are KEGG's general ones. This genome's genes are matched to them by orthology.
Class: Metabolism > Metabolism of cofactors and vitamins

Biotin (vitamin H or vitamin B7) is the essential cofactor of biotin-dependent carboxylases, such as pyruvate carboxylase and acetyl-CoA carboxylase. Mammals cannot synthesize biotin, while in bacteria, fungi, and plants it is synthesized from pimelate thioester through different pathways. In E. coli and many organisms, pimelate thioester is derived from malonyl-ACP. The pathway starts with the methylation to malonyl-ACP methyl ester, followed by the fatty acid chain elongation cycle to form pimeloyl-ACP methyl ester, which is then demethylated to form pimeloyl-ACP. Pimeloyl-ACP is converted to biotin through the final four steps in the biotin bicyclic ring assembly, which are conserved among biotin-producing organisms. In B. subtilis, biotin is derived from pimeloyl-ACP formed by oxidative cleavage of long-chain acyl-ACPs. Some bacteria synthesize biotin from pimeloyl-CoA derived from pimelate. Biotin is covalently attached to biotin-dependent carboxylase by biotin protein ligase, also known as holocarboxylase synthase in mammals, to form an active holocarboxylase. After degradation of the biotinylated carboxylase into biocytin, it is further degraded by biotinidase to release free biotin, which is recycled in holocarboxylase synthesis. Biotin is catabolized by beta-oxidation of the valeric acid side chain or oxidation of sulfur in the heterocyclic ring.

[Biotin biosynthesis, pimeloyl-ACP/CoA => biotin (module M00123, complete in this genome)]
Step 1: Pimeloyl-[acyl-carrier protein] => 8-Amino-7-oxononanoate. Pimeloyl-[acyl-carrier protein] + L-Alanine <=> 8-Amino-7-oxononanoate + Acyl-carrier protein + CO2 (R10124, EC 2.3.1.47). Catalysed by 8-amino-7-oxononanoate synthase: K8354_11370.
Step 2: New starting compound: Pimeloyl-CoA => 8-Amino-7-oxononanoate. Pimeloyl-CoA + L-Alanine <=> 8-Amino-7-oxononanoate + CoA + CO2 (R03210, EC 2.3.1.47). Catalysed by 8-amino-7-oxononanoate synthase: K8354_11370.
Step 3: 8-Amino-7-oxononanoate => 7,8-Diaminononanoate. S-Adenosyl-L-methionine + 8-Amino-7-oxononanoate <=> S-Adenosyl-4-methylthio-2-oxobutanoate + 7,8-Diaminononanoate (R03231, EC 2.6.1.62). Catalysed by adenosylmethionine---8-amino-7-oxononanoate aminotransferase: bioA (K8354_11360).
Step 4: 7,8-Diaminononanoate => Dethiobiotin. ATP + 7,8-Diaminononanoate + CO2 <=> ADP + Orthophosphate + Dethiobiotin (R03182, EC 6.3.3.3). Catalysed by dethiobiotin synthetase: bioD (K8354_11380).
Step 5: Dethiobiotin => Biotin. Dethiobiotin + Sulfur donor + 2 S-Adenosyl-L-methionine + 2 e- + 2 H+ <=> Biotin + 2 L-Methionine + 2 5'-Deoxyadenosine (R01078, EC 2.8.1.6). Catalysed by biotin synthase: bioB (K8354_11335).

[Pimeloyl-ACP biosynthesis, BioC-BioH pathway, malonyl-ACP => pimeloyl-ACP (module M00572, partly present)]
Step 1: Malonyl-[acyl-carrier protein] => Malonyl-[acp] methyl ester. Reaction R09543. No gene is listed for this step.
Step 2: Malonyl-[acp] methyl ester => 3-Ketoglutaryl-[acp] methyl ester. Malonyl-[acp] methyl ester + Malonyl-[acyl-carrier protein] <=> 3-Ketoglutaryl-[acp] methyl ester + CO2 + Acyl-carrier protein (R10115, EC 2.3.1.179, 2.3.1.41). Catalysed by 3-oxoacyl-[acyl-carrier-protein] synthase I: K8354_15875; 3-oxoacyl-[acyl-carrier-protein] synthase II: fabF (K8354_16695).
Step 3: 3-Ketoglutaryl-[acp] methyl ester => 3-Hydroxyglutaryl-[acp] methyl ester. 3-Ketoglutaryl-[acp] methyl ester + NADPH + H+ <=> 3-Hydroxyglutaryl-[acp] methyl ester + NADP+ (R10116, EC 1.1.1.100). Catalysed by 3-oxoacyl-[acyl-carrier protein] reductase: K8354_01560, fabG (K8354_07335), K8354_09315.
Step 4: 3-Hydroxyglutaryl-[acp] methyl ester => Enoylglutaryl-[acp] methyl ester. 3-Hydroxyglutaryl-[acp] methyl ester <=> Enoylglutaryl-[acp] methyl ester + H2O (R10117, EC 4.2.1.59). Catalysed by 3-hydroxyacyl-[acyl-carrier-protein] dehydratase: K8354_15870.
Step 5: Enoylglutaryl-[acp] methyl ester => Glutaryl-[acp] methyl ester. Enoylglutaryl-[acp] methyl ester + NADPH + H+ <=> Glutaryl-[acp] methyl ester + NADP+ (R10118, EC 1.3.1.10). Catalysed by enoyl-[acyl-carrier protein] reductase I: K8354_04140.
Step 6: Glutaryl-[acp] methyl ester => 3-Ketopimeloyl-[acp] methyl ester. Glutaryl-[acp] methyl ester + Malonyl-[acyl-carrier protein] <=> 3-Ketopimeloyl-[acp] methyl ester + CO2 + Acyl-carrier protein (R10119, EC 2.3.1.179, 2.3.1.41). Catalysed by 3-oxoacyl-[acyl-carrier-protein] synthase I: K8354_15875; 3-oxoacyl-[acyl-carrier-protein] synthase II: fabF.
Step 7: 3-Ketopimeloyl-[acp] methyl ester => 3-Hydroxypimeloyl-[acp] methyl ester. 3-Ketopimeloyl-[acp] methyl ester + NADPH + H+ <=> 3-Hydroxypimeloyl-[acp] methyl ester + NADP+ (R10120, EC 1.1.1.100). Catalysed by 3-oxoacyl-[acyl-carrier protein] reductase: K8354_01560, fabG, K8354_09315.
Step 8: 3-Hydroxypimeloyl-[acp] methyl ester => Enoylpimeloyl-[acp] methyl ester. 3-Hydroxypimeloyl-[acp] methyl ester <=> Enoylpimeloyl-[acp] methyl ester + H2O (R10121, EC 4.2.1.59). Catalysed by 3-hydroxyacyl-[acyl-carrier-protein] dehydratase: K8354_15870.
Step 9: Enoylpimeloyl-[acp] methyl ester => Pimeloyl-[acyl-carrier protein] methyl ester. Enoylpimeloyl-[acp] methyl ester + NADPH + H+ <=> Pimeloyl-[acyl-carrier protein] methyl ester + NADP+ (R10122, EC 1.3.1.10). Catalysed by enoyl-[acyl-carrier protein] reductase I: K8354_04140.
Step 10: Pimeloyl-[acyl-carrier protein] methyl ester => Pimeloyl-[acyl-carrier protein]. Reaction R09725. No gene is listed for this step.

[Further reactions]
8-Amino-7-(carboxyamino)nonanoate => Dethiobiotin. 8-Amino-7-(carboxyamino)nonanoate + ATP <=> Dethiobiotin + ADP + Orthophosphate (R12934, EC 6.3.3.3). Catalysed by dethiobiotin synthetase: bioD.
Biotin => Biotinyl-5'-AMP. ATP + Biotin <=> Diphosphate + Biotinyl-5'-AMP (R01074, EC 6.3.4.15). Catalysed by BirA family transcriptional regulator, biotin operon repressor / biotin---[acetyl-CoA-carboxylase] ligase: K8354_01775.
Biotinyl-5'-AMP => Holo-[carboxylase]. Biotinyl-5'-AMP + Apo-[carboxylase] <=> AMP + Holo-[carboxylase] (R05145, EC 6.3.4.15). Catalysed by BirA family transcriptional regulator, biotin operon repressor / biotin---[acetyl-CoA-carboxylase] ligase: K8354_01775.

[Compounds on the reference map, across all species]
L-Lysine; Urea; Biotin; 7,8-Diaminononanoate; Pimeloyl-CoA; 8-Amino-7-oxononanoate; Malonyl-[acyl-carrier protein]; Biotinyl-CoA; Dethiobiotin; Pimelate; Biocytin; Biotinyl-5'-AMP; Holo-[carboxylase]; Malonyl-[acp] methyl ester; Pimeloyl-[acyl-carrier protein]; Pimeloyl-[acyl-carrier protein] methyl ester; 3-Ketoglutaryl-[acp] methyl ester; 3-Hydroxyglutaryl-[acp] methyl ester; Enoylglutaryl-[acp] methyl ester; Glutaryl-[acp] methyl ester; 3-Ketopimeloyl-[acp] methyl ester; 3-Hydroxypimeloyl-[acp] methyl ester; Enoylpimeloyl-[acp] methyl ester; Bisnorbiotin; Tetranorbiotin; Biotin sulfoxide; Biotin sulfone; Long-chain acyl-[acyl-carrier protein]; 8-Amino-7-(carboxyamino)nonanoate

[Modules complete in this genome]
Biotin biosynthesis, pimeloyl-ACP/CoA => biotin (M00123)

[Related pathways]
Fatty acid biosynthesis; Lysine degradation
